# Protein biosynthesis > organelle machinery > mitochondrial ribosome > large ribosomal subunit proteome > component mtRPL24

Organism: Marchantia polymorpha
Source: MapMan bin assignment (PLAZA 5.0)

Genes assigned to this bin (1):
- Mapoly0064s0052

Identifier: 17.7.1.1.23
Parent bin: Protein biosynthesis > organelle machinery > mitochondrial ribosome > large ribosomal subunit proteome
